Carbohydrate metabolism > nucleotide sugar biosynthesis > GDP-D-mannose biosynthesis
Gossypium hirsutum, MapMan bin assignment (PLAZA 5.0)

Identifier: 3.13.1
Parent bin: Carbohydrate metabolism > nucleotide sugar biosynthesis
Child terms with annotated genes: Carbohydrate metabolism > nucleotide sugar biosynthesis > GDP-D-mannose biosynthesis > GDP-D-mannose pyrophosphorylase (VTC1) (5); Carbohydrate metabolism > nucleotide sugar biosynthesis > GDP-D-mannose biosynthesis > GDP-D-mannose pyrophosphorylase activator (KONJAC) (4); Carbohydrate metabolism > nucleotide sugar biosynthesis > GDP-D-mannose biosynthesis > GDP-D-mannose pyrophosphohydrolase (NUDT9) (2)

Carbohydrate metabolism > nucleotide sugar biosynthesis > GDP-D-mannose biosynthesis > GDP-D-mannose pyrophosphorylase (VTC1) (5):
Gohir.A05G347500, Gohir.D10G235400, Gohir.D04G123800, Gohir.A10G223100, Gohir.A04G084900

Carbohydrate metabolism > nucleotide sugar biosynthesis > GDP-D-mannose biosynthesis > GDP-D-mannose pyrophosphorylase activator (KONJAC) (4):
- Gohir.D07G224300
- Gohir.D07G067400
- Gohir.A07G062800
- Gohir.A07G217300

Carbohydrate metabolism > nucleotide sugar biosynthesis > GDP-D-mannose biosynthesis > GDP-D-mannose pyrophosphohydrolase (NUDT9) (2):
Gohir.A05G098700, Gohir.D05G098750
